D-alanine biosynthesis in Humidesulfovibrio mexicanus

Class: Amino-acid biosynthesis. Proteins placed by automatic annotation (unreviewed entries).

Sub-pathway: D-alanine from L-alanine
Step 1 of 1: alanine racemase (EC 5.1.1.1). Genes: SAMN04488503_2303 (A0A239B009)
  L-alanine = D-alanine [RHEA:20249]
